panAsp_v2_187_50_1385 (panAsp-GEM): Transport, plasma membrane (Amino acids)
Organism: Aspergillus oryzae
22 reactions and 15 genes.

1. Amino acid permease (r1983)
   L-alanine [extracellular] → L-alanine [cytoplasm]
   Genes: AO090102000632;AO090120000450 or AO090103000082;AO090103000083;AO090103000084 or AO090005000114 or AO090011000820 or AO090010000564

2. Amino acid permease (r1988)
   L-arginine [extracellular] → L-arginine [cytoplasm]
   Genes: AO090102000632;AO090120000450 or AO090103000082;AO090103000083;AO090103000084 or AO090005000114 or AO090010000564

3. Amino acid permease (r1992)
   L-asparagine [extracellular] → L-asparagine [cytoplasm]
   Genes: AO090102000632;AO090120000450 or AO090103000082;AO090103000083;AO090103000084 or AO090005000114 or AO090011000820 or AO090010000564

4. Amino acid permease (r1997)
   L-aspartate [extracellular] → L-aspartate [cytoplasm]
   Genes: AO090011000116;AO090011000117;AO090011000118 or AO090102000632;AO090120000450 or AO090103000082;AO090103000083;AO090103000084 or AO090005000114 or AO090011000820 or AO090010000564

5. Amino acid permease (r2003)
   L-cysteine [extracellular] → L-cysteine [cytoplasm]
   Genes: AO090102000632;AO090120000450 or AO090103000082;AO090103000083;AO090103000084 or AO090005000114 or AO090010000564

6. Amino acid permease (r2007)
   glycine [extracellular] → glycine [cytoplasm]
   Genes: AO090102000632;AO090120000450 or AO090103000082;AO090103000083;AO090103000084 or AO090005000114 or AO090011000820 or AO090010000564

7. Amino acid permease (r2012)
   L-glutamate [extracellular] → L-glutamate [cytoplasm]
   Genes: AO090011000116;AO090011000117;AO090011000118 or AO090102000632;AO090120000450 or AO090103000082;AO090103000083;AO090103000084 or AO090005000114 or AO090011000820 or AO090010000564

8. Amino acid permease (r2018)
   L-glutamine [extracellular] → L-glutamine [cytoplasm]
   Genes: AO090102000632;AO090120000450 or AO090103000082;AO090103000083;AO090103000084 or AO090005000114 or AO090011000820 or AO090010000564

9. Amino acid permease (r2023)
   L-histidine [extracellular] → L-histidine [cytoplasm]
   Genes: AO090102000632;AO090120000450 or AO090103000082;AO090103000083;AO090103000084 or AO090005000114 or AO090010000564

10. Amino acid permease (r2027)
   L-isoleucine [extracellular] → L-isoleucine [cytoplasm]
   Genes: AO090102000632;AO090120000450 or AO090103000082;AO090103000083;AO090103000084 or AO090005000114 or AO090010000564

11. Amino acid permease (r2031)
   L-leucine [extracellular] → L-leucine [cytoplasm]
   Genes: AO090102000632;AO090120000450 or AO090103000082;AO090103000083;AO090103000084 or AO090005000114 or AO090010000564

12. Amino acid permease (r2035)
   L-methionine [extracellular] → L-methionine [cytoplasm]
   Genes: AO090102000632;AO090120000450 or AO090103000082;AO090103000083;AO090103000084 or AO090005000114 or AO090023000646 or AO090010000564

13. Amino acid permease (r2040)
   L-phenylalanine [extracellular] → L-phenylalanine [cytoplasm]
   Genes: AO090102000632;AO090120000450 or AO090103000082;AO090103000083;AO090103000084 or AO090005000114 or AO090010000564

14. Amino acid permease (r2044)
   L-proline [extracellular] → L-proline [cytoplasm]
   Genes: AO090026000739;AO090026000738 or AO090102000632;AO090120000450 or AO090103000082;AO090103000083;AO090103000084 or AO090005000114 or AO090011000293 or AO090010000119 or AO090010000564 or AO090011000034

15. Amino acid permease (r2052)
   L-tryptophan [extracellular] → L-tryptophan [cytoplasm]
   Genes: AO090102000632;AO090120000450 or AO090103000082;AO090103000083;AO090103000084 or AO090005000114 or AO090010000564

16. Amino acid permease (r2056)
   L-tyrosine [extracellular] → L-tyrosine [cytoplasm]
   Genes: AO090102000632;AO090120000450 or AO090103000082;AO090103000083;AO090103000084 or AO090005000114 or AO090010000564

17. Amino acid permease (r2060)
   L-valine [extracellular] → L-valine [cytoplasm]
   Genes: AO090102000632;AO090120000450 or AO090103000082;AO090103000083;AO090103000084 or AO090005000114 or AO090010000564

18. Amino acid permease (r2064)
   L-serine [extracellular] → L-serine [cytoplasm]
   Genes: AO090011000116;AO090011000117;AO090011000118 or AO090102000632;AO090120000450 or AO090103000082;AO090103000083;AO090103000084 or AO090005000114 or AO090011000820 or AO090010000564

19. Amino acid permease (r2070)
   L-threonine [extracellular] → L-threonine [cytoplasm]
   Genes: AO090102000632;AO090120000450 or AO090103000082;AO090103000083;AO090103000084 or AO090005000114 or AO090010000564

20. Amino acid permease (r2074)
   L-lysine [extracellular] → L-lysine [cytoplasm]
   Genes: AO090701000858;AO090701000857 or AO090102000632;AO090120000450 or AO090103000082;AO090103000083;AO090103000084 or AO090005000114 or AO090010000564

21. Gaba specific permease (r2079)
   gamma-aminobutyrate [extracellular] → gamma-aminobutyrate [cytoplasm]
   Genes: AO090012000298;AO090009000635 or AO090011000204;AO090011000203

22. Choline transport protein (r2081)
   choline [extracellular] → choline [cytoplasm]
   Genes: AO090009000554;AO090102000493;AO090009000552

Genes: AO090102000632;AO090120000450, AO090103000082;AO090103000083;AO090103000084, AO090005000114, AO090011000820, AO090010000564, AO090011000116;AO090011000117;AO090011000118, AO090023000646, AO090026000739;AO090026000738, AO090011000293, AO090010000119, AO090011000034, AO090701000858;AO090701000857, AO090012000298;AO090009000635, AO090011000204;AO090011000203, AO090009000554;AO090102000493;AO090009000552